A KEGG organism pathway
Organism: Richelia sinica (Prokaryotes > Bacteria > Cyanobacteriota > Richelia)
Projected from a reference pathway through KEGG orthologs, so not all of it need apply to this organism.
Only part of this genome's gene assignments is listed here.

[Reactions]
L-4-Hydroxyphenylglycine + L-Arginine + L-Serine => Nocardicin G. 5 ATP + 3 L-4-Hydroxyphenylglycine + L-Arginine + L-Serine + H2O <=> 5 AMP + 5 Diphosphate + Nocardicin G + L-4-Hydroxyphenylglycyl-L-arginine (R10880). Catalysed by MbtH protein: B6N60_03547.
L-Aspartate => 4-Phospho-L-aspartate. ATP + L-Aspartate <=> ADP + 4-Phospho-L-aspartate (R00480, EC 2.7.2.4). Catalysed by aspartate kinase: B6N60_03959.
Sulfate => Adenylyl sulfate. ATP + Sulfate <=> Diphosphate + Adenylyl sulfate (R00529, EC 2.7.7.4). Catalysed by sulfate adenylyltransferase: B6N60_03586.
Pyruvate + L-Aspartate 4-semialdehyde => (2S,4S)-4-Hydroxy-2,3,4,5-tetrahydrodipicolinate. L-Aspartate 4-semialdehyde + Pyruvate <=> (2S,4S)-4-Hydroxy-2,3,4,5-tetrahydrodipicolinate + H2O (R10147, EC 4.3.3.7). Catalysed by 4-hydroxy-tetrahydrodipicolinate synthase: B6N60_04969.
(2S,4S)-4-Hydroxy-2,3,4,5-tetrahydrodipicolinate => 2,3,4,5-Tetrahydrodipicolinate. 2,3,4,5-Tetrahydrodipicolinate + NAD+ + H2O <=> (2S,4S)-4-Hydroxy-2,3,4,5-tetrahydrodipicolinate + NADH + H+ (R04198, EC 1.17.1.8). Catalysed by 4-hydroxy-tetrahydrodipicolinate reductase: B6N60_03066.
(2S,4S)-4-Hydroxy-2,3,4,5-tetrahydrodipicolinate => 2,3,4,5-Tetrahydrodipicolinate. 2,3,4,5-Tetrahydrodipicolinate + NADP+ + H2O <=> (2S,4S)-4-Hydroxy-2,3,4,5-tetrahydrodipicolinate + NADPH + H+ (R04199, EC 1.17.1.8). Catalysed by 4-hydroxy-tetrahydrodipicolinate reductase: B6N60_03066.
(S)-4-Hydroxymandelate => 4-Hydroxyphenylglyoxylate. (S)-4-Hydroxymandelate + Oxygen <=> 4-Hydroxyphenylglyoxylate + Hydrogen peroxide (R06633, EC 1.1.3.46). Catalysed by 4-hydroxymandelate oxidase: B6N60_01287.

[Other genes on the map]
B6N60_04970: aspartate semialdehyde dehydrogenase [K00133; EC 1.2.1.11]

This pathway is Monobactam biosynthesis - Richelia sinica.
KEGG pathway rsin00261
Class: Metabolism > Biosynthesis of other secondary metabolites
